Organism: Photobacterium damselae subsp. damselae CIP 102761. Proteins placed by automatic annotation (unreviewed entries).

Sub-pathway: L-seryl-tRNA(Sec) from L-serine and tRNA(Sec)
Step 1 of 1: serine--tRNA ligase (EC 6.1.1.11). Genes: serS (VDA_001659, D0YXB9)
  tRNA(Ser) + L-serine + ATP = L-seryl-tRNA(Ser) + AMP + diphosphate + H(+) [RHEA:12292]
  tRNA(Sec) + L-serine + ATP = L-seryl-tRNA(Sec) + AMP + diphosphate + H(+) [RHEA:42580]

Sub-pathway: selenocysteinyl-tRNA(Sec) from L-seryl-tRNA(Sec) (bacterial route)
Step 1 of 1: L-seryl-tRNA(Sec) selenium transferase (EC 2.9.1.1). Genes: selA (VDA_002753, D0YZP0), selA (VDA_001168, D0Z415)
  L-seryl-tRNA(Sec) + selenophosphate + H(+) = L-selenocysteinyl-tRNA(Sec) + phosphate [RHEA:22728]

Pathway: selenocysteinyl-tRNA(Sec) biosynthesis (aminoacyl-trna biosynthesis) in Photobacterium damselae subsp. damselae CIP 102761.
